Organism: Pontibacter mucosus. Proteins placed by automatic annotation (unreviewed entries).

Member: dTDP-4-dehydrorhamnose 3,5-epimerase (EC 5.1.3.13). Genes: C8N40_102339 (A0A2T5YPY1), C8N40_101510 (A0A2T5YTP4)
  dTDP-4-dehydro-6-deoxy-alpha-D-glucose = dTDP-4-dehydro-beta-L-rhamnose [RHEA:16969]
Member: dTDP-4-dehydrorhamnose reductase (EC 1.1.1.133). Genes: C8N40_104366 (A0A2T5YK09)
  dTDP-beta-L-rhamnose + NADP(+) = dTDP-4-dehydro-beta-L-rhamnose + NADPH + H(+) [RHEA:21796]

Pathway: dTDP-L-rhamnose biosynthesis (carbohydrate biosynthesis) in Pontibacter mucosus.
